One subsystem of Aliivibrio_sp__A24_bc68__testmultiplegenomes_RAST_fbamodel_SEED_model (TheMEMOLab/SalmonMicrobialGenomeAtlas_SMGA), a genome-scale metabolic model of Aliivibrio sp.: 3 reactions and 3 genes.
The model file names no subsystems; reactions are grouped by the subsystem or pathway that their identifiers have in BiGG, VMH, KEGG or MetaCyc, so a group may be only a fragment of its pathway.

1. UDP-N-acetylmuramate:L-alanine ligase (ADP-forming), EC 6.3.2.8
   ATP + L-Alanine + UDP-MurNAc → ADP + Phosphate + H+ + UDP-N-acetylmuramoyl-L-alanine  (cytosol_0)
   Genes: Aliivibrio_sp._A24_bc68__testmultiplegenomes.RAST.CDS.418

2. UDP-N-acetylmuramoyl-L-alanine:D-glutamate ligase(ADP-forming), EC 6.3.2.9
   ATP + D-Glutamate + UDP-N-acetylmuramoyl-L-alanine → ADP + Phosphate + H+ + UDP-N-acetylmuramoyl-L-alanyl-D-glutamate  (cytosol_0)
   Genes: Aliivibrio_sp._A24_bc68__testmultiplegenomes.RAST.CDS.415

3. glutamate racemase, EC 5.1.1.3
   L-Glutamate ⇌ D-Glutamate  (cytosol_0)
   Genes: Aliivibrio_sp._A24_bc68__testmultiplegenomes.RAST.CDS.195

Genes: Aliivibrio_sp._A24_bc68__testmultiplegenomes.RAST.CDS.418, Aliivibrio_sp._A24_bc68__testmultiplegenomes.RAST.CDS.415, Aliivibrio_sp._A24_bc68__testmultiplegenomes.RAST.CDS.195

Subsystem: D-Glutamine and D-glutamate metabolism